Propanoate metabolism in Corynebacterium ammoniagenes DSM 20306
Subsystem of AGORA2 Corynebacterium ammoniagenes DSM 20306, a genome-scale metabolic model of Corynebacterium ammoniagenes DSM 20306, version 2.01. It holds 13 reactions and 19 genes.

reaction | equation | compartment | EC | gene rule | PMID
2HBO: 2-Hydroxybutyrate:NAD+ Oxidoreductase | 2-Hydroxybutyrate + NAD+ ⇌ 2-Oxobutanoate + H+ + NADH | cytosol | 1.1.1.27 | g.2775.peg.2101 or g.2775.peg.836 | -
AACOAT: Acetoacetyl Coenzyme A:Acetate Coa-Transferase | Acetoacetate + ATP + CoA → Acetoacetyl-CoA + AMP + Diphosphate | cytosol | 6.2.1.16 | unknown gene and (g.2775.peg.1854 or g.2775.peg.2414 or g.2775.peg.2402 or g.2775.peg.65 or g.2775.peg.2102 or g.2775.peg.2434) | -
MMCOAH: (S)-Methylmalonyl-CoA hydrolase | H2O + (S)-methylmalonyl-CoA(5-) ⇌ Methylmalonate + CoA + H+ | cytosol | - | g.2775.peg.475 | -
MMSAD5: 3-Oxopropanoate:NADP+ oxidoreductase (decarboxylating, CoA-acetylating) | CoA + 3-oxopropanoate + NADP+ ⇌ H+ + Malonyl-CoA + NADPH | cytosol | - | g.2775.peg.1186 | -
MALCOAPYRCT: Malonyl CoA pyruvate carboxytransferase | Malonyl-CoA + Pyruvate ⇌ Acetyl-CoA + Oxaloacetate | cytosol | - | g.2775.peg.1414 | -
MCITS: 2-Methylcitrate Synthase | H2O + Oxaloacetate + Propanoyl-CoA → 2-methylcitrate(3-) + CoA + H+ | cytosol | 2.3.3.5 | g.2775.peg.1565 | -
MCITD: 2-methylcitrate dehydratase | 2-methylcitrate(3-) → (Z)-but-2-ene-1,2,3-tricarboxylate + H2O | cytosol | 4.2.1.79 | g.2775.peg.410 or g.2775.peg.1162 | -
MICITDr: 2-Methylisocitrate Dehydratase | (Z)-but-2-ene-1,2,3-tricarboxylate + H2O ⇌ (2S,3R)-3-hydroxybutane-1,2,3-tricarboxylate | cytosol | 4.2.1.99 | g.2775.peg.1901 | -
MCITL2: methylisocitrate lyase | (2S,3R)-3-hydroxybutane-1,2,3-tricarboxylate ⇌ Pyruvate + Succinate | cytosol | 4.1.3.30 | g.2775.peg.1328 | -
PYRCT: S 2 Methyl 3 oxopropanoyl CoA pyruvate carboxyltransferase | (S)-methylmalonyl-CoA(5-) + Pyruvate ⇌ Oxaloacetate + Propanoyl-CoA | cytosol | - | g.2775.peg.1414 | -
PTA2: Phosphate acetyltransferase | phosphate + Propanoyl-CoA → CoA + Propanoyl phosphate | cytosol | 2.3.1.8 | g.2775.peg.828 | -
PPAKr: Propionate kinase | ADP + Propanoyl phosphate ⇌ ATP + Propionate | cytosol | 2.7.2.1 | g.2775.peg.553 | -
ACCOAL: Acetate Coenzyme A Ligase (ADP-Forming) | ATP + CoA + Propionate → ADP + phosphate + Propanoyl-CoA | cytosol | 6.2.1.13 | unknown gene and g.2775.peg.1830 | -

Genes: g.2775.peg.2101, g.2775.peg.836, g.2775.peg.1854, g.2775.peg.2414, g.2775.peg.2402, g.2775.peg.65, g.2775.peg.2102, g.2775.peg.2434, g.2775.peg.1830, g.2775.peg.1414, g.2775.peg.410, g.2775.peg.1162, g.2775.peg.1328, g.2775.peg.1565, g.2775.peg.1901, g.2775.peg.475, g.2775.peg.1186, g.2775.peg.553, g.2775.peg.828